Siroheme biosynthesis in Brevundimonas subvibrioides ATCC 15264

Class: Porphyrin-containing compound metabolism. Proteins placed by automatic annotation (unreviewed entries).

Sub-pathway: sirohydrochlorin from precorrin-2
Step 1 of 1: precorrin-2 dehydrogenase (EC 1.3.1.76). Genes: Bresu_1495 (D9QGJ0)
  precorrin-2 + NAD(+) = sirohydrochlorin + NADH + 2 H(+) [RHEA:15613]
